Regulon: Glyma.09G248200 targets (part 4 of 9)
Species: Glycine max
Database: PlantRegMap
Method: promoter scan with the factor's binding motif, no further support

Genes with the motif in their promoter, continued:
Glyma.08G158300, Glyma.08G158700, Glyma.08G159300, Glyma.08G159600, Glyma.08G160700, Glyma.08G161000, Glyma.08G161800, Glyma.08G162100, Glyma.08G162200, Glyma.08G162300, Glyma.08G163200, Glyma.08G163300, Glyma.08G164600, Glyma.08G166500, Glyma.08G167000, Glyma.08G167300, Glyma.08G167400, Glyma.08G167500, Glyma.08G167600, Glyma.08G167700, Glyma.08G168200, Glyma.08G168600, Glyma.08G168800, Glyma.08G168900, Glyma.08G169000,
Glyma.08G169400, Glyma.08G169500, Glyma.08G170300, Glyma.08G170600, Glyma.08G171600, Glyma.08G172000, Glyma.08G172100, Glyma.08G172200, Glyma.08G172300, Glyma.08G172600, Glyma.08G172900, Glyma.08G173200, Glyma.08G173400, Glyma.08G175000, Glyma.08G175500, Glyma.08G176000, Glyma.08G176200, Glyma.08G177000, Glyma.08G177900, Glyma.08G178200, Glyma.08G178300, Glyma.08G178900, Glyma.08G179000, Glyma.08G179400, Glyma.08G179700,
Glyma.08G180700, Glyma.08G180800, Glyma.08G182200, Glyma.08G182400, Glyma.08G182500, Glyma.08G182700, Glyma.08G182800, Glyma.08G183300, Glyma.08G183600, Glyma.08G183800, Glyma.08G184400, Glyma.08G184500, Glyma.08G185200, Glyma.08G185300, Glyma.08G185800, Glyma.08G186200, Glyma.08G186300, Glyma.08G186900, Glyma.08G187100, Glyma.08G187200, Glyma.08G187500, Glyma.08G187600, Glyma.08G187800, Glyma.08G188700, Glyma.08G188800,
Glyma.08G189900, Glyma.08G190300, Glyma.08G192100, Glyma.08G192400, Glyma.08G192800, Glyma.08G192900, Glyma.08G193300, Glyma.08G193500, Glyma.08G193800, Glyma.08G194500, Glyma.08G194800, Glyma.08G195200, Glyma.08G195600, Glyma.08G196100, Glyma.08G196400, Glyma.08G196700, Glyma.08G197400, Glyma.08G197500, Glyma.08G199000, Glyma.08G199100, Glyma.08G199200, Glyma.08G199500, Glyma.08G199600, Glyma.08G200100, Glyma.08G200400,
Glyma.08G200500, Glyma.08G201100, Glyma.08G201200, Glyma.08G201300, Glyma.08G201600, Glyma.08G202000, Glyma.08G202100, Glyma.08G202300, Glyma.08G203700, Glyma.08G203900, Glyma.08G204200, Glyma.08G205500, Glyma.08G205600, Glyma.08G205800, Glyma.08G207400, Glyma.08G207500, Glyma.08G207800, Glyma.08G208100, Glyma.08G208500, Glyma.08G208600, Glyma.08G209100, Glyma.08G209200, Glyma.08G209500, Glyma.08G209700, Glyma.08G209900,
Glyma.08G210200, Glyma.08G210300, Glyma.08G210800, Glyma.08G211000, Glyma.08G211200, Glyma.08G211600, Glyma.08G211700, Glyma.08G212000, Glyma.08G212200, Glyma.08G212600, Glyma.08G212800, Glyma.08G212900, Glyma.08G213200, Glyma.08G213300, Glyma.08G213600, Glyma.08G214100, Glyma.08G214900, Glyma.08G215000, Glyma.08G215500, Glyma.08G215800, Glyma.08G216400, Glyma.08G216500, Glyma.08G216900, Glyma.08G217200, Glyma.08G217400,
Glyma.08G217600, Glyma.08G218200, Glyma.08G218300, Glyma.08G218600, Glyma.08G218900, Glyma.08G219300, Glyma.08G219700, Glyma.08G219800, Glyma.08G219900, Glyma.08G220400, Glyma.08G220800, Glyma.08G220900, Glyma.08G221100, Glyma.08G221300, Glyma.08G221800, Glyma.08G222000, Glyma.08G222200, Glyma.08G222700, Glyma.08G222800, Glyma.08G223000, Glyma.08G223400, Glyma.08G223600, Glyma.08G223800, Glyma.08G224200, Glyma.08G224400,
Glyma.08G224500, Glyma.08G224600, Glyma.08G225100, Glyma.08G225900, Glyma.08G226000, Glyma.08G226600, Glyma.08G227000, Glyma.08G227200, Glyma.08G227300, Glyma.08G227400, Glyma.08G227700, Glyma.08G228300, Glyma.08G228800, Glyma.08G229000, Glyma.08G229700, Glyma.08G230300, Glyma.08G230500, Glyma.08G230800, Glyma.08G230900, Glyma.08G231400, Glyma.08G231600, Glyma.08G232400, Glyma.08G232600, Glyma.08G232800, Glyma.08G232900,
Glyma.08G233200, Glyma.08G233300, Glyma.08G233600, Glyma.08G233800, Glyma.08G234300, Glyma.08G234400, Glyma.08G234600, Glyma.08G234800, Glyma.08G236300, Glyma.08G236500, Glyma.08G237000, Glyma.08G238400, Glyma.08G238500, Glyma.08G238600, Glyma.08G238700, Glyma.08G239000, Glyma.08G239100, Glyma.08G239700, Glyma.08G239900, Glyma.08G240600, Glyma.08G241100, Glyma.08G241200, Glyma.08G241400, Glyma.08G241600, Glyma.08G242100,
Glyma.08G242300, Glyma.08G243100, Glyma.08G244000, Glyma.08G244300, Glyma.08G244900, Glyma.08G245000, Glyma.08G245600, Glyma.08G245700, Glyma.08G245800, Glyma.08G246000, Glyma.08G246100, Glyma.08G246200, Glyma.08G246300, Glyma.08G246500, Glyma.08G247100, Glyma.08G247200, Glyma.08G247400, Glyma.08G247500, Glyma.08G247900, Glyma.08G248300, Glyma.08G248500, Glyma.08G248700, Glyma.08G249200, Glyma.08G249300, Glyma.08G249400,
Glyma.08G249600, Glyma.08G249700, Glyma.08G250200, Glyma.08G251200, Glyma.08G251300, Glyma.08G251500, Glyma.08G251900, Glyma.08G252100, Glyma.08G252600, Glyma.08G253000, Glyma.08G253400, Glyma.08G254000, Glyma.08G254700, Glyma.08G255200, Glyma.08G255300, Glyma.08G255800, Glyma.08G256000, Glyma.08G256100, Glyma.08G256200, Glyma.08G256400, Glyma.08G257200, Glyma.08G257300, Glyma.08G258800, Glyma.08G259800, Glyma.08G260000,
Glyma.08G260800, Glyma.08G261500, Glyma.08G261600, Glyma.08G261900, Glyma.08G262200, Glyma.08G262400, Glyma.08G262800, Glyma.08G263300, Glyma.08G263600, Glyma.08G264100, Glyma.08G264300, Glyma.08G264400, Glyma.08G264800, Glyma.08G265600, Glyma.08G265700, Glyma.08G265800, Glyma.08G266000, Glyma.08G266300, Glyma.08G267100, Glyma.08G267200, Glyma.08G268000, Glyma.08G268300, Glyma.08G269200, Glyma.08G269900, Glyma.08G270400,
Glyma.08G270700, Glyma.08G270800, Glyma.08G271100, Glyma.08G271400, Glyma.08G271800, Glyma.08G272700, Glyma.08G273500, Glyma.08G273800, Glyma.08G274400, Glyma.08G274600, Glyma.08G275300, Glyma.08G275900, Glyma.08G276300, Glyma.08G276700, Glyma.08G276900, Glyma.08G278500, Glyma.08G278800, Glyma.08G279100, Glyma.08G280000, Glyma.08G280900, Glyma.08G281100, Glyma.08G281300, Glyma.08G281600, Glyma.08G282000, Glyma.08G282300,
Glyma.08G282700, Glyma.08G282800, Glyma.08G282900, Glyma.08G283200, Glyma.08G283300, Glyma.08G283700, Glyma.08G284100, Glyma.08G284800, Glyma.08G284900, Glyma.08G285000, Glyma.08G285100, Glyma.08G285400, Glyma.08G285800, Glyma.08G286500, Glyma.08G287300, Glyma.08G288600, Glyma.08G288800, Glyma.08G289200, Glyma.08G290100, Glyma.08G290200, Glyma.08G290700, Glyma.08G290900, Glyma.08G291200, Glyma.08G291700, Glyma.08G291800,
Glyma.08G292200, Glyma.08G292400, Glyma.08G292500, Glyma.08G292800, Glyma.08G293000, Glyma.08G293100, Glyma.08G293300, Glyma.08G293400, Glyma.08G293900, Glyma.08G294100, Glyma.08G294200, Glyma.08G294500, Glyma.08G294700, Glyma.08G294800, Glyma.08G295000, Glyma.08G295400, Glyma.08G295700, Glyma.08G295800, Glyma.08G296100, Glyma.08G296800, Glyma.08G297300, Glyma.08G297600, Glyma.08G297900, Glyma.08G298500, Glyma.08G299200,
Glyma.08G299400, Glyma.08G299500, Glyma.08G300400, Glyma.08G301700, Glyma.08G301800, Glyma.08G301900, Glyma.08G302000, Glyma.08G302600, Glyma.08G302900, Glyma.08G303000, Glyma.08G303200, Glyma.08G303800, Glyma.08G303900, Glyma.08G304100, Glyma.08G304400, Glyma.08G305100, Glyma.08G306600, Glyma.08G308200, Glyma.08G308300, Glyma.08G308400, Glyma.08G308900, Glyma.08G309200, Glyma.08G309600, Glyma.08G310100, Glyma.08G311300,
Glyma.08G311400, Glyma.08G311900, Glyma.08G312400, Glyma.08G312800, Glyma.08G313600, Glyma.08G314200, Glyma.08G314900, Glyma.08G315200, Glyma.08G315400, Glyma.08G315800, Glyma.08G315900, Glyma.08G316000, Glyma.08G316200, Glyma.08G316500, Glyma.08G317900, Glyma.08G318100, Glyma.08G318200, Glyma.08G318500, Glyma.08G318900, Glyma.08G319300, Glyma.08G319500, Glyma.08G319600, Glyma.08G319700, Glyma.08G319800, Glyma.08G320400,
Glyma.08G320500, Glyma.08G320700, Glyma.08G320900, Glyma.08G321000, Glyma.08G321100, Glyma.08G322900, Glyma.08G323500, Glyma.08G323600, Glyma.08G324300, Glyma.08G324500, Glyma.08G324600, Glyma.08G324700, Glyma.08G325000, Glyma.08G325600, Glyma.08G326200, Glyma.08G326600, Glyma.08G327200, Glyma.08G327300, Glyma.08G327600, Glyma.08G327800, Glyma.08G327900, Glyma.08G328600, Glyma.08G328700, Glyma.08G329000, Glyma.08G329100,
Glyma.08G331300, Glyma.08G331400, Glyma.08G331600, Glyma.08G332000, Glyma.08G332800, Glyma.08G332900, Glyma.08G333300, Glyma.08G333500, Glyma.08G333600, Glyma.08G335000, Glyma.08G335300, Glyma.08G335400, Glyma.08G335500, Glyma.08G335600, Glyma.08G335700, Glyma.08G335900, Glyma.08G336100, Glyma.08G336600, Glyma.08G336900, Glyma.08G337700, Glyma.08G338000, Glyma.08G338300, Glyma.08G339600, Glyma.08G340300, Glyma.08G340500,
Glyma.08G340800, Glyma.08G341100, Glyma.08G341500, Glyma.08G341700, Glyma.08G341900, Glyma.08G342300, Glyma.08G342500, Glyma.08G342800, Glyma.08G343500, Glyma.08G343600, Glyma.08G343700, Glyma.08G343800, Glyma.08G344600, Glyma.08G345200, Glyma.08G345400, Glyma.08G345800, Glyma.08G346100, Glyma.08G346200, Glyma.08G346300, Glyma.08G346700, Glyma.08G347300, Glyma.08G348000, Glyma.08G348200, Glyma.08G348300, Glyma.08G348400,
Glyma.08G348700, Glyma.08G349200, Glyma.08G349700, Glyma.08G350200, Glyma.08G351200, Glyma.08G352700, Glyma.08G353000, Glyma.08G353200, Glyma.08G353700, Glyma.08G354600, Glyma.08G355300, Glyma.08G356000, Glyma.08G356100, Glyma.08G356200, Glyma.08G356700, Glyma.08G356800, Glyma.08G357200, Glyma.08G358000, Glyma.08G358500, Glyma.08G358600, Glyma.08G358700, Glyma.08G359000, Glyma.08G359100, Glyma.08G359400, Glyma.08G359600,
Glyma.08G359700, Glyma.08G360200, Glyma.08G360300, Glyma.08G361100, Glyma.08G361200, Glyma.08G361500, Glyma.08G361700, Glyma.08G362400, Glyma.08G362600, Glyma.08G363000, Glyma.08G363200, Glyma.08G364300, Glyma.08G364900, Glyma.08G365400, Glyma.08G365500, Glyma.08G365800, Glyma.08G366100, Glyma.08G366400, Glyma.08G367200, Glyma.08G367300, Glyma.09G000500, Glyma.09G000700, Glyma.09G000800, Glyma.09G001200, Glyma.09G001700,
Glyma.09G001900, Glyma.09G002100, Glyma.09G002200, Glyma.09G002800, Glyma.09G002900, Glyma.09G003500, Glyma.09G003900, Glyma.09G004100, Glyma.09G004200, Glyma.09G004500, Glyma.09G004800, Glyma.09G005100, Glyma.09G005600, Glyma.09G006700, Glyma.09G007000, Glyma.09G007400, Glyma.09G007600, Glyma.09G007900, Glyma.09G008000, Glyma.09G008100, Glyma.09G008200, Glyma.09G008500, Glyma.09G008800, Glyma.09G008900, Glyma.09G009000,
Glyma.09G009200, Glyma.09G009600, Glyma.09G009900, Glyma.09G010000, Glyma.09G011000, Glyma.09G011200, Glyma.09G012100, Glyma.09G013000, Glyma.09G013100, Glyma.09G013200, Glyma.09G013800, Glyma.09G014200, Glyma.09G014300, Glyma.09G015100, Glyma.09G015200, Glyma.09G015800, Glyma.09G016100, Glyma.09G016400, Glyma.09G017600, Glyma.09G017700, Glyma.09G018500, Glyma.09G018600, Glyma.09G018900, Glyma.09G019000, Glyma.09G019200,
Glyma.09G019400, Glyma.09G019600, Glyma.09G019700, Glyma.09G019800, Glyma.09G019900, Glyma.09G020100, Glyma.09G021200, Glyma.09G021300, Glyma.09G021900, Glyma.09G022200, Glyma.09G022900, Glyma.09G023500, Glyma.09G023600, Glyma.09G024200, Glyma.09G024700, Glyma.09G025300, Glyma.09G025400, Glyma.09G025500, Glyma.09G026400, Glyma.09G026600, Glyma.09G026800, Glyma.09G027200, Glyma.09G027300, Glyma.09G028200, Glyma.09G028700,
Glyma.09G029700, Glyma.09G030000, Glyma.09G030400, Glyma.09G031400, Glyma.09G031600, Glyma.09G031700, Glyma.09G031900, Glyma.09G032200, Glyma.09G032300, Glyma.09G032600, Glyma.09G033200, Glyma.09G033400, Glyma.09G033500, Glyma.09G033700, Glyma.09G033800, Glyma.09G034000, Glyma.09G034500, Glyma.09G034800, Glyma.09G035300, Glyma.09G035500, Glyma.09G035800, Glyma.09G036000, Glyma.09G036600, Glyma.09G037100, Glyma.09G037600,
Glyma.09G037800, Glyma.09G038200, Glyma.09G038700, Glyma.09G038900, Glyma.09G039000, Glyma.09G039100, Glyma.09G039600, Glyma.09G039800, Glyma.09G040400, Glyma.09G040500, Glyma.09G041500, Glyma.09G041700, Glyma.09G042000, Glyma.09G042100, Glyma.09G042700, Glyma.09G042900, Glyma.09G043600, Glyma.09G044200, Glyma.09G044300, Glyma.09G044600, Glyma.09G045500, Glyma.09G045900, Glyma.09G046400, Glyma.09G047000, Glyma.09G047100,
Glyma.09G047600, Glyma.09G048600, Glyma.09G048700, Glyma.09G048800, Glyma.09G049100, Glyma.09G049600, Glyma.09G050300, Glyma.09G050700, Glyma.09G050900, Glyma.09G051000, Glyma.09G051200, Glyma.09G052000, Glyma.09G053000, Glyma.09G053200, Glyma.09G053800, Glyma.09G054300, Glyma.09G054400, Glyma.09G054600, Glyma.09G054800, Glyma.09G056300, Glyma.09G056400, Glyma.09G056800, Glyma.09G056900, Glyma.09G057000, Glyma.09G057300,
Glyma.09G057400, Glyma.09G057600, Glyma.09G057700, Glyma.09G057800, Glyma.09G057900, Glyma.09G059100, Glyma.09G059200, Glyma.09G059300, Glyma.09G059800, Glyma.09G060000, Glyma.09G060400, Glyma.09G060500, Glyma.09G060600, Glyma.09G061000, Glyma.09G061100, Glyma.09G061400, Glyma.09G061700, Glyma.09G061900, Glyma.09G062400, Glyma.09G062600, Glyma.09G063000, Glyma.09G063100, Glyma.09G063700, Glyma.09G063800, Glyma.09G064200,
Glyma.09G064300, Glyma.09G064400, Glyma.09G065200, Glyma.09G065600, Glyma.09G065700, Glyma.09G066700, Glyma.09G066900, Glyma.09G068000, Glyma.09G068100, Glyma.09G068300, Glyma.09G068400, Glyma.09G068600, Glyma.09G068900, Glyma.09G069100, Glyma.09G069300, Glyma.09G069600, Glyma.09G069800, Glyma.09G070000, Glyma.09G070100, Glyma.09G070800, Glyma.09G071100, Glyma.09G071200, Glyma.09G071700, Glyma.09G073100, Glyma.09G073300,
Glyma.09G073600, Glyma.09G073900, Glyma.09G074100, Glyma.09G074200, Glyma.09G074300, Glyma.09G074500, Glyma.09G074700, Glyma.09G074800, Glyma.09G075000, Glyma.09G075100, Glyma.09G075600, Glyma.09G075700, Glyma.09G075800, Glyma.09G076400, Glyma.09G076800, Glyma.09G077100, Glyma.09G077700, Glyma.09G078300, Glyma.09G078600, Glyma.09G079000, Glyma.09G079100, Glyma.09G079500, Glyma.09G080000, Glyma.09G080100, Glyma.09G081400,
Glyma.09G081500, Glyma.09G081800, Glyma.09G082300, Glyma.09G082400, Glyma.09G082500, Glyma.09G083300, Glyma.09G084600, Glyma.09G085600, Glyma.09G086100, Glyma.09G087400, Glyma.09G087700, Glyma.09G087800, Glyma.09G088200, Glyma.09G088400, Glyma.09G088500, Glyma.09G088700, Glyma.09G088900, Glyma.09G089700, Glyma.09G090100, Glyma.09G090500, Glyma.09G091200, Glyma.09G092100, Glyma.09G092200, Glyma.09G093900, Glyma.09G094900,
Glyma.09G096200, Glyma.09G097100, Glyma.09G097300, Glyma.09G098000, Glyma.09G098500, Glyma.09G098600, Glyma.09G098800, Glyma.09G099000, Glyma.09G100100, Glyma.09G101200, Glyma.09G102100, Glyma.09G102300, Glyma.09G102900, Glyma.09G103200, Glyma.09G103700, Glyma.09G104000, Glyma.09G104200, Glyma.09G104500, Glyma.09G105000, Glyma.09G105200, Glyma.09G105300, Glyma.09G105400, Glyma.09G105600, Glyma.09G107300, Glyma.09G107600,
Glyma.09G108400, Glyma.09G109000, Glyma.09G109200, Glyma.09G109700, Glyma.09G110000, Glyma.09G110100, Glyma.09G111200, Glyma.09G111900, Glyma.09G113100, Glyma.09G113700, Glyma.09G113900, Glyma.09G114000, Glyma.09G114200, Glyma.09G114600, Glyma.09G114700, Glyma.09G115200, Glyma.09G115800, Glyma.09G116100, Glyma.09G117200, Glyma.09G117300, Glyma.09G117600, Glyma.09G118600, Glyma.09G118900, Glyma.09G119100, Glyma.09G119200,
Glyma.09G119300, Glyma.09G119500, Glyma.09G119700, Glyma.09G119800, Glyma.09G120200, Glyma.09G121000, Glyma.09G121100, Glyma.09G121700, Glyma.09G122000, Glyma.09G122100, Glyma.09G123000, Glyma.09G123900, Glyma.09G124600, Glyma.09G124700, Glyma.09G124800, Glyma.09G126100, Glyma.09G126300, Glyma.09G127400, Glyma.09G127600, Glyma.09G127700, Glyma.09G130400, Glyma.09G130600, Glyma.09G131100, Glyma.09G131500, Glyma.09G131600,
Glyma.09G131700, Glyma.09G131800, Glyma.09G131900, Glyma.09G132300, Glyma.09G132500, Glyma.09G132700, Glyma.09G133000, Glyma.09G133500, Glyma.09G133800, Glyma.09G134500, Glyma.09G134700, Glyma.09G134900, Glyma.09G135300, Glyma.09G135500, Glyma.09G136400, Glyma.09G136900, Glyma.09G137000, Glyma.09G137500, Glyma.09G137800, Glyma.09G137900, Glyma.09G138100, Glyma.09G138300, Glyma.09G138600, Glyma.09G138800, Glyma.09G140100,
Glyma.09G140500, Glyma.09G140900, Glyma.09G141400, Glyma.09G141800, Glyma.09G142000, Glyma.09G142200, Glyma.09G142800, Glyma.09G142900, Glyma.09G143600, Glyma.09G143700, Glyma.09G144200, Glyma.09G144800, Glyma.09G144900, Glyma.09G145100, Glyma.09G145200, Glyma.09G146000, Glyma.09G146500, Glyma.09G146600, Glyma.09G147100, Glyma.09G147200, Glyma.09G148300, Glyma.09G148400, Glyma.09G148800, Glyma.09G149000, Glyma.09G149200,
Glyma.09G149300, Glyma.09G149400, Glyma.09G149500, Glyma.09G149600, Glyma.09G150300, Glyma.09G150500, Glyma.09G150600, Glyma.09G151300, Glyma.09G152000, Glyma.09G152100, Glyma.09G152200, Glyma.09G152300, Glyma.09G152400, Glyma.09G152500, Glyma.09G152600, Glyma.09G152900, Glyma.09G153000, Glyma.09G153100, Glyma.09G153400, Glyma.09G153500, Glyma.09G153600, Glyma.09G154000, Glyma.09G154400, Glyma.09G154600, Glyma.09G154800,
Glyma.09G154900, Glyma.09G155400, Glyma.09G156100, Glyma.09G156300, Glyma.09G156400, Glyma.09G156600, Glyma.09G156900, Glyma.09G157700, Glyma.09G157900, Glyma.09G158000, Glyma.09G158100, Glyma.09G158500, Glyma.09G158900, Glyma.09G160900, Glyma.09G161300, Glyma.09G162400, Glyma.09G162900, Glyma.09G164500, Glyma.09G164900, Glyma.09G165700, Glyma.09G165800, Glyma.09G166200, Glyma.09G166700, Glyma.09G166800, Glyma.09G166900,
Glyma.09G167100, Glyma.09G167300, Glyma.09G167500, Glyma.09G167900, Glyma.09G168000, Glyma.09G169000, Glyma.09G169400, Glyma.09G169800, Glyma.09G169900, Glyma.09G170000, Glyma.09G170500, Glyma.09G171100, Glyma.09G171400, Glyma.09G171500, Glyma.09G171900, Glyma.09G172000, Glyma.09G172500, Glyma.09G172700, Glyma.09G173200, Glyma.09G173400, Glyma.09G173500, Glyma.09G173800, Glyma.09G174700, Glyma.09G175600, Glyma.09G176300,
Glyma.09G176600, Glyma.09G176700, Glyma.09G177300, Glyma.09G177800, Glyma.09G178500, Glyma.09G178700, Glyma.09G178900, Glyma.09G179500, Glyma.09G179700, Glyma.09G179800, Glyma.09G180800, Glyma.09G180900, Glyma.09G181700, Glyma.09G182100, Glyma.09G182200, Glyma.09G182900, Glyma.09G183300, Glyma.09G183600, Glyma.09G183900, Glyma.09G184000, Glyma.09G184900, Glyma.09G185000, Glyma.09G185800, Glyma.09G186400, Glyma.09G186700,
Glyma.09G187200, Glyma.09G187800, Glyma.09G188900, Glyma.09G189500, Glyma.09G189800, Glyma.09G189900, Glyma.09G190200, Glyma.09G190400, Glyma.09G190600, Glyma.09G191100, Glyma.09G192100, Glyma.09G192200, Glyma.09G193000, Glyma.09G193100, Glyma.09G193500, Glyma.09G194000, Glyma.09G194400, Glyma.09G194900, Glyma.09G195100, Glyma.09G195600, Glyma.09G195700, Glyma.09G196200, Glyma.09G196300, Glyma.09G196700, Glyma.09G196900,
Glyma.09G197100, Glyma.09G197400, Glyma.09G197500, Glyma.09G197700, Glyma.09G198200, Glyma.09G198400, Glyma.09G198500, Glyma.09G198800, Glyma.09G199000, Glyma.09G199100, Glyma.09G199300, Glyma.09G199400, Glyma.09G200200, Glyma.09G200300, Glyma.09G200600, Glyma.09G201000, Glyma.09G201100, Glyma.09G201200, Glyma.09G201500, Glyma.09G202100, Glyma.09G202200, Glyma.09G202700, Glyma.09G203300, Glyma.09G204500, Glyma.09G204600,
Glyma.09G204800, Glyma.09G204900, Glyma.09G205300, Glyma.09G205700, Glyma.09G206200, Glyma.09G206300, Glyma.09G206600, Glyma.09G206700, Glyma.09G207000, Glyma.09G207100, Glyma.09G207200, Glyma.09G207500, Glyma.09G207800, Glyma.09G207900, Glyma.09G208100, Glyma.09G208300, Glyma.09G209100, Glyma.09G209600, Glyma.09G209900, Glyma.09G210000, Glyma.09G210500, Glyma.09G210600, Glyma.09G211100, Glyma.09G211200, Glyma.09G211300,
Glyma.09G211900, Glyma.09G212100, Glyma.09G212700, Glyma.09G213000, Glyma.09G213100, Glyma.09G213300, Glyma.09G213600, Glyma.09G213800, Glyma.09G213900, Glyma.09G214000, Glyma.09G214100, Glyma.09G214600, Glyma.09G215300, Glyma.09G215400, Glyma.09G215500, Glyma.09G215800, Glyma.09G216000, Glyma.09G216300, Glyma.09G216500, Glyma.09G216900, Glyma.09G217300, Glyma.09G217400, Glyma.09G218100, Glyma.09G218900, Glyma.09G219300,
Glyma.09G220800, Glyma.09G221500, Glyma.09G221600, Glyma.09G222100, Glyma.09G222600, Glyma.09G223200, Glyma.09G223300, Glyma.09G223400, Glyma.09G223600, Glyma.09G224100, Glyma.09G224300, Glyma.09G224800, Glyma.09G224900, Glyma.09G225100, Glyma.09G225200, Glyma.09G225400, Glyma.09G225500, Glyma.09G225700, Glyma.09G225900, Glyma.09G226100, Glyma.09G226300, Glyma.09G226400, Glyma.09G226500, Glyma.09G226900, Glyma.09G227000,
Glyma.09G227300, Glyma.09G227700, Glyma.09G227800, Glyma.09G228200, Glyma.09G228300, Glyma.09G228600, Glyma.09G228900, Glyma.09G229300, Glyma.09G229400, Glyma.09G230400, Glyma.09G231200, Glyma.09G231800, Glyma.09G232000, Glyma.09G232300, Glyma.09G232600, Glyma.09G232700, Glyma.09G233500, Glyma.09G234500, Glyma.09G235300, Glyma.09G235400, Glyma.09G236200, Glyma.09G236900, Glyma.09G237000, Glyma.09G237700, Glyma.09G238200,
Glyma.09G238400, Glyma.09G238500, Glyma.09G238700, Glyma.09G239300, Glyma.09G240300, Glyma.09G240500, Glyma.09G241300, Glyma.09G241600, Glyma.09G241700, Glyma.09G242900, Glyma.09G243000, Glyma.09G243100, Glyma.09G243200, Glyma.09G244000, Glyma.09G244800, Glyma.09G245500, Glyma.09G245600, Glyma.09G245900, Glyma.09G246000, Glyma.09G246200, Glyma.09G246600, Glyma.09G246800, Glyma.09G247100, Glyma.09G247300, Glyma.09G247600,
Glyma.09G248500, Glyma.09G248600, Glyma.09G248700, Glyma.09G249000, Glyma.09G249100, Glyma.09G249200, Glyma.09G249300, Glyma.09G249400, Glyma.09G249500, Glyma.09G249700, Glyma.09G249900, Glyma.09G250700, Glyma.09G251500, Glyma.09G251700, Glyma.09G251800, Glyma.09G251900, Glyma.09G252600, Glyma.09G252700, Glyma.09G253600, Glyma.09G253700, Glyma.09G253800, Glyma.09G254000, Glyma.09G254100, Glyma.09G254200, Glyma.09G254500,
Glyma.09G254800, Glyma.09G255500, Glyma.09G256000, Glyma.09G256400, Glyma.09G256500, Glyma.09G257000, Glyma.09G257900, Glyma.09G258000, Glyma.09G258200, Glyma.09G258500, Glyma.09G258800, Glyma.09G258900, Glyma.09G259000, Glyma.09G259100, Glyma.09G259600, Glyma.09G260200, Glyma.09G260300, Glyma.09G260400, Glyma.09G260500, Glyma.09G260900, Glyma.09G261200, Glyma.09G261300, Glyma.09G261400, Glyma.09G261500, Glyma.09G261600,
Glyma.09G261700, Glyma.09G262600, Glyma.09G262700, Glyma.09G263200, Glyma.09G263600, Glyma.09G264300, Glyma.09G264400, Glyma.09G264900, Glyma.09G265000, Glyma.09G265100, Glyma.09G265500, Glyma.09G266100, Glyma.09G266500, Glyma.09G266900, Glyma.09G267200, Glyma.09G267600, Glyma.09G268600, Glyma.09G268700, Glyma.09G268900, Glyma.09G269400, Glyma.09G269900, Glyma.09G270200, Glyma.09G270300, Glyma.09G270500, Glyma.09G271300,
Glyma.09G271600, Glyma.09G271700, Glyma.09G272400, Glyma.09G272700, Glyma.09G273400, Glyma.09G273900, Glyma.09G274100, Glyma.09G274200, Glyma.09G274300, Glyma.09G274800, Glyma.09G275900, Glyma.09G276100, Glyma.09G276400, Glyma.09G276800, Glyma.09G276900, Glyma.09G277300, Glyma.09G277400, Glyma.09G277600, Glyma.09G277900, Glyma.09G278400, Glyma.09G278600, Glyma.09G279100, Glyma.09G279700, Glyma.09G279800, Glyma.09G280000,
Glyma.09G280500, Glyma.09G280800, Glyma.09G280900, Glyma.09G281100, Glyma.09G281200, Glyma.09G281300, Glyma.09G282200, Glyma.09G282400, Glyma.09G282800, Glyma.09G283100, Glyma.09G283300, Glyma.09G283500, Glyma.09G283800, Glyma.09G284000, Glyma.09G285200, Glyma.09G285700, Glyma.09G286200, Glyma.09G286400, Glyma.10G000200, Glyma.10G001200, Glyma.10G001500, Glyma.10G001600, Glyma.10G002100, Glyma.10G002200, Glyma.10G002500,
Glyma.10G002700, Glyma.10G003100, Glyma.10G003500, Glyma.10G003900, Glyma.10G004700, Glyma.10G004800, Glyma.10G004900, Glyma.10G005300, Glyma.10G005500, Glyma.10G005600, Glyma.10G006500, Glyma.10G006600, Glyma.10G006900, Glyma.10G007800, Glyma.10G008000, Glyma.10G009300, Glyma.10G010200, Glyma.10G010600, Glyma.10G010800, Glyma.10G010900, Glyma.10G012400, Glyma.10G012800, Glyma.10G013000, Glyma.10G013200, Glyma.10G013400,
Glyma.10G013600, Glyma.10G013800, Glyma.10G014000, Glyma.10G014600, Glyma.10G015000, Glyma.10G015300, Glyma.10G015500, Glyma.10G015700, Glyma.10G016000, Glyma.10G016300, Glyma.10G016700, Glyma.10G017000, Glyma.10G017600, Glyma.10G017800, Glyma.10G017900, Glyma.10G018000, Glyma.10G018200, Glyma.10G018300, Glyma.10G019100, Glyma.10G019400, Glyma.10G019700, Glyma.10G021400, Glyma.10G021600, Glyma.10G021800, Glyma.10G022400,
Glyma.10G022500, Glyma.10G022900, Glyma.10G023100, Glyma.10G023200, Glyma.10G023400, Glyma.10G023700, Glyma.10G025200, Glyma.10G025800, Glyma.10G026300, Glyma.10G026900, Glyma.10G027100, Glyma.10G027300, Glyma.10G027600, Glyma.10G027900, Glyma.10G028000, Glyma.10G028500, Glyma.10G028900, Glyma.10G029300, Glyma.10G029400, Glyma.10G029500, Glyma.10G030400, Glyma.10G030800, Glyma.10G030900, Glyma.10G031100, Glyma.10G031200,
Glyma.10G031400, Glyma.10G031700, Glyma.10G031800, Glyma.10G032000, Glyma.10G032300, Glyma.10G032900, Glyma.10G033400, Glyma.10G033700, Glyma.10G034200, Glyma.10G034300, Glyma.10G035200, Glyma.10G035300, Glyma.10G035400, Glyma.10G035800, Glyma.10G035900, Glyma.10G036500, Glyma.10G036600, Glyma.10G037100, Glyma.10G037200, Glyma.10G037400, Glyma.10G038100, Glyma.10G038500, Glyma.10G038600, Glyma.10G038800, Glyma.10G039100,
Glyma.10G039500, Glyma.10G039700, Glyma.10G039900, Glyma.10G040100, Glyma.10G040300, Glyma.10G040400, Glyma.10G040900, Glyma.10G041100, Glyma.10G041300, Glyma.10G041800, Glyma.10G041900, Glyma.10G042000, Glyma.10G042400, Glyma.10G042500, Glyma.10G043100, Glyma.10G043700, Glyma.10G043900, Glyma.10G044400, Glyma.10G044600, Glyma.10G044700, Glyma.10G045100, Glyma.10G045300, Glyma.10G045600, Glyma.10G046300, Glyma.10G046800,
Glyma.10G047000, Glyma.10G047100, Glyma.10G047600, Glyma.10G048100, Glyma.10G048900, Glyma.10G049000, Glyma.10G049600, Glyma.10G050400, Glyma.10G050500, Glyma.10G050900, Glyma.10G051000, Glyma.10G051400, Glyma.10G051600, Glyma.10G051900, Glyma.10G052200, Glyma.10G052300, Glyma.10G052500, Glyma.10G052600, Glyma.10G053700, Glyma.10G053900, Glyma.10G054200, Glyma.10G054500, Glyma.10G054900, Glyma.10G055700, Glyma.10G055800,
Glyma.10G056400, Glyma.10G057300, Glyma.10G057400, Glyma.10G057900, Glyma.10G058300, Glyma.10G058600, Glyma.10G059500, Glyma.10G059600, Glyma.10G059900, Glyma.10G060200, Glyma.10G060800, Glyma.10G061400, Glyma.10G062100, Glyma.10G062200, Glyma.10G062300, Glyma.10G062400, Glyma.10G063400, Glyma.10G064700, Glyma.10G064900, Glyma.10G065000, Glyma.10G065200, Glyma.10G065300, Glyma.10G065400, Glyma.10G065500, Glyma.10G065600,
Glyma.10G065800, Glyma.10G066100, Glyma.10G066200, Glyma.10G066600, Glyma.10G066700, Glyma.10G066800, Glyma.10G067400, Glyma.10G067600, Glyma.10G068500, Glyma.10G068600, Glyma.10G068700, Glyma.10G069000, Glyma.10G069600, Glyma.10G069700, Glyma.10G070700, Glyma.10G071000, Glyma.10G071400, Glyma.10G071500, Glyma.10G071600, Glyma.10G071700, Glyma.10G071800, Glyma.10G072200, Glyma.10G072500, Glyma.10G072600, Glyma.10G072900,
Glyma.10G073000, Glyma.10G073400, Glyma.10G073700, Glyma.10G074000, Glyma.10G074200, Glyma.10G074800, Glyma.10G075200, Glyma.10G075500, Glyma.10G076700, Glyma.10G077600, Glyma.10G077700, Glyma.10G077900, Glyma.10G078000, Glyma.10G079300, Glyma.10G079400, Glyma.10G079700, Glyma.10G080100, Glyma.10G080700, Glyma.10G080800, Glyma.10G081700, Glyma.10G081900, Glyma.10G082200, Glyma.10G082600, Glyma.10G083200, Glyma.10G083300,
Glyma.10G083600, Glyma.10G084100, Glyma.10G084400, Glyma.10G084700, Glyma.10G085000, Glyma.10G085100, Glyma.10G085600, Glyma.10G085800, Glyma.10G085900, Glyma.10G086000, Glyma.10G086300, Glyma.10G086500, Glyma.10G087300, Glyma.10G087800, Glyma.10G088200, Glyma.10G088500, Glyma.10G088600, Glyma.10G089100, Glyma.10G089600, Glyma.10G089900, Glyma.10G090000, Glyma.10G091400, Glyma.10G091700, Glyma.10G091800, Glyma.10G092100,
Glyma.10G092300, Glyma.10G092600, Glyma.10G092700, Glyma.10G092900, Glyma.10G093300, Glyma.10G093500, Glyma.10G093600, Glyma.10G093800, Glyma.10G094000, Glyma.10G094700, Glyma.10G094800, Glyma.10G095300, Glyma.10G095400, Glyma.10G095800, Glyma.10G096000, Glyma.10G096100, Glyma.10G096800, Glyma.10G097500, Glyma.10G097600, Glyma.10G098200, Glyma.10G099200, Glyma.10G099400, Glyma.10G100300, Glyma.10G101600, Glyma.10G101800,
Glyma.10G102600, Glyma.10G103100, Glyma.10G103500, Glyma.10G104900, Glyma.10G105400, Glyma.10G105700, Glyma.10G106000, Glyma.10G106100, Glyma.10G106200, Glyma.10G106500, Glyma.10G106600, Glyma.10G106700, Glyma.10G106900, Glyma.10G107800, Glyma.10G108700, Glyma.10G109800, Glyma.10G110600, Glyma.10G111200, Glyma.10G111300, Glyma.10G111800, Glyma.10G112300, Glyma.10G112500, Glyma.10G112900, Glyma.10G113000, Glyma.10G113300,
Glyma.10G113500, Glyma.10G113600, Glyma.10G113900, Glyma.10G114200, Glyma.10G114300, Glyma.10G114700, Glyma.10G117100, Glyma.10G117300, Glyma.10G117700, Glyma.10G118100, Glyma.10G118400, Glyma.10G119200, Glyma.10G119300, Glyma.10G119600, Glyma.10G120000, Glyma.10G120200, Glyma.10G120500, Glyma.10G120800, Glyma.10G121200, Glyma.10G121600, Glyma.10G122200, Glyma.10G122800, Glyma.10G123000, Glyma.10G123600, Glyma.10G124800,
Glyma.10G125100, Glyma.10G125500, Glyma.10G126300, Glyma.10G126700, Glyma.10G127400, Glyma.10G127700, Glyma.10G128100, Glyma.10G128600, Glyma.10G129200, Glyma.10G129400, Glyma.10G130000, Glyma.10G130700, Glyma.10G130900, Glyma.10G131500, Glyma.10G131700, Glyma.10G132000, Glyma.10G132100, Glyma.10G132200, Glyma.10G132300, Glyma.10G132800, Glyma.10G133900, Glyma.10G134400, Glyma.10G134800, Glyma.10G135400, Glyma.10G135500,
Glyma.10G135600, Glyma.10G136200, Glyma.10G136900, Glyma.10G137100, Glyma.10G137600, Glyma.10G137900, Glyma.10G138400, Glyma.10G138500, Glyma.10G138900, Glyma.10G139100, Glyma.10G139300, Glyma.10G139500, Glyma.10G139600, Glyma.10G139800, Glyma.10G140200, Glyma.10G140400, Glyma.10G140600, Glyma.10G141000, Glyma.10G141100, Glyma.10G141300, Glyma.10G141500, Glyma.10G141700, Glyma.10G141800, Glyma.10G142100, Glyma.10G142300,
Glyma.10G142400, Glyma.10G142500, Glyma.10G142600, Glyma.10G143400, Glyma.10G143900, Glyma.10G144100, Glyma.10G144200, Glyma.10G144500, Glyma.10G144600, Glyma.10G144700, Glyma.10G145000, Glyma.10G145200, Glyma.10G145500, Glyma.10G146000, Glyma.10G146100, Glyma.10G146300, Glyma.10G146500, Glyma.10G147000, Glyma.10G147900, Glyma.10G148300, Glyma.10G148400, Glyma.10G148500, Glyma.10G148700, Glyma.10G148800, Glyma.10G148900,
Glyma.10G149100, Glyma.10G149400, Glyma.10G149600, Glyma.10G150100, Glyma.10G150800, Glyma.10G150900, Glyma.10G151300, Glyma.10G151800, Glyma.10G152000, Glyma.10G152100, Glyma.10G152400, Glyma.10G153700, Glyma.10G154200, Glyma.10G154300, Glyma.10G155000, Glyma.10G155200, Glyma.10G155700, Glyma.10G155900, Glyma.10G156100, Glyma.10G156400, Glyma.10G156500, Glyma.10G156700, Glyma.10G157000, Glyma.10G157100, Glyma.10G157500,
Glyma.10G158600, Glyma.10G158700, Glyma.10G158800, Glyma.10G159000, Glyma.10G159300, Glyma.10G159500, Glyma.10G160100, Glyma.10G160200, Glyma.10G160300, Glyma.10G160500, Glyma.10G161100, Glyma.10G161300, Glyma.10G161600, Glyma.10G162400, Glyma.10G162600, Glyma.10G162800, Glyma.10G163700, Glyma.10G164700, Glyma.10G164800, Glyma.10G165800, Glyma.10G166500, Glyma.10G166600, Glyma.10G167800, Glyma.10G168100, Glyma.10G168200,
Glyma.10G168700, Glyma.10G169200, Glyma.10G169700, Glyma.10G170200, Glyma.10G171000, Glyma.10G171400, Glyma.10G171800, Glyma.10G172000, Glyma.10G172400, Glyma.10G172600, Glyma.10G172800, Glyma.10G172900, Glyma.10G173000, Glyma.10G173600, Glyma.10G173700, Glyma.10G174300, Glyma.10G174500, Glyma.10G174600, Glyma.10G174900, Glyma.10G175000, Glyma.10G175200, Glyma.10G175300, Glyma.10G176000, Glyma.10G176100, Glyma.10G176200
